Target: ENSRNOG00000064085
Organism: Rattus norvegicus (translated from human by orthology)
Evidence: text mining, prediction, high-throughput screens or automatic expansion of pathway diagrams; not curated as such by hand
Identifier: M0R7F5

Text-mined or predicted regulation:
Sp1 (Transcription factor Sp1) induces transcription of ENSRNOG00000064085 [ExTRI; PMID 18811981]
Tp53 (Cellular tumor antigen p53) induces transcription of ENSRNOG00000064085 [ExTRI, PAZAR, DoRothEA confidence D; PMID 18811981]
Transcription factors without a cited paper, each regulates transcription of ENSRNOG00000064085: A0A8I5ZMQ8, Egr1, Foxa1 [PAZAR, DoRothEA confidence D]